S-adenosyl-L-methionine biosynthesis in Rhinopithecus roxellana

Class: Amino-acid biosynthesis. Proteins placed by automatic annotation (unreviewed entries).

Sub-pathway: S-adenosyl-L-methionine from L-methionine
Step 1 of 1: methionine adenosyltransferase (EC 2.5.1.6). Genes: ENSRROG00000015746.1 (A0A2K6NI38), MAT1A (A0A2K6NZ67), MAT2A (A0A2K6QRB7)
  L-methionine + ATP + H2O = S-adenosyl-L-methionine + phosphate + diphosphate [RHEA:21080]

Not placed at a step:
Other members. Genes: ENSRROG00000005335.1 (A0A2K6NAP0), ENSRROG00000034090.1 (A0A2K6PUS7)
